# Enzyme classification > EC_2 transferases > EC_2.5 transferase transferring alkyl or aryl group, other than methyl group

Organism: Triticum turgidum
Source: MapMan bin assignment (PLAZA 5.0)

Genes assigned to this bin (21):
TRITD3Bv1G188910, TRITD5Bv1G164340, TRITD2Av1G151000, TRITD6Bv1G094920, TRITD3Av1G008620, TRITD2Bv1G150280, TRITD2Bv1G126590, TRITD5Av1G008790, TRITD7Bv1G080680, TRITD4Av1G230370, TRITD7Av1G195250, TRITD3Av1G208660, TRITD7Bv1G150470, TRITD2Av1G183210, TRITD7Av1G030030, TRITD4Av1G230360, TRITD5Av1G173510, TRITD2Bv1G016980, TRITD7Bv1G080620, TRITD7Bv1G232230, TRITD7Av1G223360

Identifier: 50.2.5
Parent bin: Enzyme classification > EC_2 transferases
